XMP biosynthesis via de novo pathway in Methanobacterium formicicum DSM 3637

Class: Purine metabolism. Proteins placed by automatic annotation (unreviewed entries).

Sub-pathway: XMP from IMP
Step 1 of 1: IMP dehydrogenase (EC 1.1.1.205). Genes: guaB (A994_03303, K2R5I3)
  IMP + NAD(+) + H2O = XMP + NADH + H(+) [RHEA:11708]
